Transferases: transferring one-carbon groups (EC 2.1) in the metabolic network rhea_BACTN of Bacteroides thetaiotaomicron (strain ATCC 29148 / DSM 2079 / JCM 5827 / CCUG 10774 / NCTC 10582 / VPI-5482 / E50)

- N-succinylornithine carbamoyltransferase: N(2)-succinyl-L-ornithine + carbamoyl phosphate <=> H(+) + N(2)-succinyl-L-citrulline + phosphate [generic compartment 1]. Genes: BT_3717. EC 2.1.3.11
- site-specific DNA-methyltransferase (adenine-specific): a 2'-deoxyadenosine in DNA + S-adenosyl-L-methionine <=> an N(6)-methyl-2'-deoxyadenosine in DNA + S-adenosyl-L-homocysteine [generic compartment 1]. Genes: BT_4518. EC 2.1.1.72
- 23S rRNA (adenine(1618)-N(6))-methyltransferase: adenosine(1618) in 23S rRNA + S-adenosyl-L-methionine <=> N(6)-methyladenosine(1618) in 23S rRNA + S-adenosyl-L-homocysteine [generic compartment 1]. Genes: BT_4691. EC 2.1.1.181
- aminomethyltransferase: N(6)-[(R)-dihydrolipoyl]-L-lysyl-[protein] + (6R)-5,10-methylene-5,6,7,8-tetrahydrofolate + NH4(+) <=> N(6)-[(R)-S(8)-aminomethyldihydrolipoyl]-L-lysyl-[protein] + (6S)-5,6,7,8-tetrahydrofolate [generic compartment 1]. Genes: BT_4584. EC 2.1.2.10
- malonyl-[acyl-carrier protein] O-methyltransferase: malonyl-[ACP] methyl ester + S-adenosyl-L-homocysteine <=> S-adenosyl-L-methionine + carboxyacetyl-[acyl-carrier protein] [generic compartment 1]. Genes: BT_1445. EC 2.1.1.197
- 16S rRNA (adenine(1518)-N(6)/adenine(1519)-N(6))-dimethyltransferase: adenosine(1518)/adenosine(1519) in 16S rRNA + 4 S-adenosyl-L-methionine <=> N(6)-dimethyladenosine(1518)/N(6)-dimethyladenosine(1519) in 16S rRNA + 4 S-adenosyl-L-homocysteine [generic compartment 1]. Genes: BT_4043. EC 2.1.1.182
- methionyl-tRNA formyltransferase: N-formyl-L-methionyl-tRNA(fMet) + (6S)-5,6,7,8-tetrahydrofolate <=> L-methionyl-tRNA(fMet) + (6R)-10-formyltetrahydrofolate [generic compartment 1]. Genes: BT_3945. EC 2.1.2.9
- tRNA (guanine(37)-N(1))-methyltransferase: guanosine(37) in tRNA + S-adenosyl-L-methionine <=> N(1)-methylguanosine(37) in tRNA + S-adenosyl-L-homocysteine [generic compartment 1]. Genes: BT_0893. EC 2.1.1.228
- demethylmenaquinone methyltransferase: a menaquinol + S-adenosyl-L-homocysteine <=> a 2-demethylmenaquinol + S-adenosyl-L-methionine [generic compartment 1]. Genes: BT_4216. EC 2.1.1.163
- tRNA (guanine(46)-N(7))-methyltransferase: N(7)-methylguanosine(46) in tRNA + S-adenosyl-L-homocysteine <=> guanosine(46) in tRNA + S-adenosyl-L-methionine [generic compartment 1]. Genes: BT_3894. EC 2.1.1.33
- 23S rRNA (pseudouridine(1915)-N(3))-methyltransferase: pseudouridine(1915) in 23S rRNA + S-adenosyl-L-methionine <=> N(3)-methylpseudouridine(1915) in 23S rRNA + S-adenosyl-L-homocysteine [generic compartment 1]. Genes: BT_1562. EC 2.1.1.177
- peptide chain release factor N(5)-glutamine methyltransferase: L-glutaminyl-[peptide chain release factor] + S-adenosyl-L-methionine <=> N(5)-methyl-L-glutaminyl-[peptide chain release factor] + S-adenosyl-L-homocysteine [generic compartment 1]. Genes: BT_3729. EC 2.1.1.297
- 23S rRNA (adenine(2503)-C(2))-methyltransferase: 2 oxidized [2Fe-2S]-[ferredoxin] + 2-methyladenosine(2503) in 23S rRNA + S-adenosyl-L-homocysteine + 5'-deoxyadenosine + L-methionine <=> 2 reduced [2Fe-2S]-[ferredoxin] + adenosine(2503) in 23S rRNA + 2 S-adenosyl-L-methionine [generic compartment 1]. Genes: BT_4372. EC 2.1.1.192
- 16S rRNA (cytosine(1402)-N(4))-methyltransferase: cytidine(1402) in 16S rRNA + S-adenosyl-L-methionine <=> N(4)-methylcytidine(1402) in 16S rRNA + S-adenosyl-L-homocysteine [generic compartment 1]. Genes: BT_3455. EC 2.1.1.199
- tRNA1(Val) (adenine(37)-N(6))-methyltransferase: adenosine(37) in tRNA1(Val) + S-adenosyl-L-methionine <=> N(6)-methyladenosine(37) in tRNA1(Val) + S-adenosyl-L-homocysteine [generic compartment 1]. Genes: BT_0838. EC 2.1.1.223
- 23S rRNA (adenine(2503)-C(2))-methyltransferase: 2 oxidized [2Fe-2S]-[ferredoxin] + 2-methyladenosine(37) in tRNA + S-adenosyl-L-homocysteine + 5'-deoxyadenosine + L-methionine <=> 2 reduced [2Fe-2S]-[ferredoxin] + adenosine(37) in tRNA + 2 S-adenosyl-L-methionine [generic compartment 1]. Genes: BT_4372. EC 2.1.1.192
- glycine hydroxymethyltransferase: (6S)-5,6,7,8-tetrahydrofolate + L-serine <=> (6R)-5,10-methylene-5,6,7,8-tetrahydrofolate + glycine + H2O [generic compartment 1]. Genes: BT_0738. EC 2.1.2.1
- 3-methyl-2-oxobutanoate hydroxymethyltransferase: (6S)-5,6,7,8-tetrahydrofolate + 2-dehydropantoate <=> (6R)-5,10-methylene-5,6,7,8-tetrahydrofolate + 3-methyl-2-oxobutanoate + H2O [generic compartment 1]. Genes: BT_0698. EC 2.1.2.11
- thymidylate synthase: (6R)-5,10-methylene-5,6,7,8-tetrahydrofolate + dUMP <=> dTMP + 7,8-dihydrofolate [generic compartment 1]. Genes: BT_2047. EC 2.1.1.45
- phosphoribosylaminoimidazolecarboxamide formyltransferase: 5-amino-1-(5-phospho-beta-D-ribosyl)imidazole-4-carboxamide + (6R)-10-formyltetrahydrofolate <=> (6S)-5,6,7,8-tetrahydrofolate + 5-formamido-1-(5-phospho-D-ribosyl)imidazole-4-carboxamide [generic compartment 1]. Genes: BT_3812. EC 2.1.2.3
- aspartate carbamoyltransferase: L-aspartate + carbamoyl phosphate <=> N-carbamoyl-L-aspartate + H(+) + phosphate [generic compartment 1]. Genes: BT_0742. EC 2.1.3.2
